# Protein biosynthesis > organelle machinery > plastidial ribosome > small ribosomal subunit proteome > component psRPS7

Organism: Triticum turgidum
Source: MapMan bin assignment (PLAZA 5.0)

Genes assigned to this bin (8):
TRITD1Av1G099700, TRITD2Bv1G099680, TRITD3Av1G245850, TRITD3Bv1G076060, TRITD4Bv1G070470, TRITD4Bv1G144210, TRITD6Bv1G097810, TRITD7Av1G134510

Identifier: 17.7.2.2.7
Parent bin: Protein biosynthesis > organelle machinery > plastidial ribosome > small ribosomal subunit proteome
